Pathway: Pyruvate metabolism - Bradyrhizobium septentrionale
KEGG pathway bsep00620
Organism: Bradyrhizobium septentrionale (Prokaryotes > Bacteria > Alphaproteobacteria > Bradyrhizobium)
Projected from a reference pathway through KEGG orthologs, so not all of it need apply to this organism.
Class: Metabolism > Carbohydrate metabolism

Pyruvate oxidation, pyruvate => acetyl-CoA (module M00307, complete in this genome)
Step 1: Pyruvate + Thiamin diphosphate => 2-(alpha-Hydroxyethyl)thiamine diphosphate. Pyruvate + Thiamin diphosphate <=> 2-(alpha-Hydroxyethyl)thiamine diphosphate + CO2 (R00014, EC 1.2.4.1). Catalysed by pyruvate dehydrogenase E1 component subunit alpha: pdhA (HAP48_0040075); pyruvate dehydrogenase E1 component subunit beta: HAP48_0040070; pyruvate dehydrogenase E1 component: aceE (HAP48_0008210), HAP48_0029995.
Step 2: 2-(alpha-Hydroxyethyl)thiamine diphosphate + Enzyme N6-(lipoyl)lysine <=> [Dihydrolipoyllysine-residue acetyltransferase] S-acetyldihydrolipoyllysine + Thiamin diphosphate (R03270, EC 1.2.4.1). Catalysed by pyruvate dehydrogenase E1 component subunit alpha: pdhA; pyruvate dehydrogenase E1 component subunit beta: HAP48_0040070; pyruvate dehydrogenase E1 component: aceE, HAP48_0029995.
Step 3: [Dihydrolipoyllysine-residue acetyltransferase] S-acetyldihydrolipoyllysine <=> Acetyl-CoA + Enzyme N6-(dihydrolipoyl)lysine. Acetyl-CoA + Enzyme N6-(dihydrolipoyl)lysine <=> CoA + [Dihydrolipoyllysine-residue acetyltransferase] S-acetyldihydrolipoyllysine (R02569, EC 2.3.1.12). Catalysed by pyruvate dehydrogenase E2 component (dihydrolipoyllysine-residue acetyltransferase): HAP48_0008205, HAP48_0040060.
- Alternative to steps 1-3: Pyruvate => Acetyl-CoA. Pyruvate + CoA + NAD+ <=> Acetyl-CoA + CO2 + NADH + H+ (R00209, EC 1.2.1.104). Catalysed by pyruvate dehydrogenase E1 component subunit alpha: pdhA; pyruvate dehydrogenase E1 component subunit beta: HAP48_0040070; pyruvate dehydrogenase E1 component: aceE, HAP48_0029995; dihydrolipoyl dehydrogenase: lpdA (HAP48_0008200), lpdA (HAP48_0014150), lpdA (HAP48_0040045); pyruvate dehydrogenase E2 component (dihydrolipoyllysine-residue acetyltransferase): HAP48_0008205, HAP48_0040060. Alternatively: 2 Reduced ferredoxin + Acetyl-CoA + CO2 + 2 H+ <=> 2 Oxidized ferredoxin + Pyruvate + CoA (R01196, EC 1.2.7.11). Catalysed by 2-oxoglutarate/2-oxoacid ferredoxin oxidoreductase subunit alpha: HAP48_0003665; 2-oxoglutarate/2-oxoacid ferredoxin oxidoreductase subunit beta: HAP48_0003670.
Step 4: Enzyme N6-(dihydrolipoyl)lysine <=> Enzyme N6-(lipoyl)lysine. Enzyme N6-(dihydrolipoyl)lysine + NAD+ <=> Enzyme N6-(lipoyl)lysine + NADH + H+ (R07618, EC 1.8.1.4). Catalysed by dihydrolipoyl dehydrogenase: lpdA.

CAM (Crassulacean acid metabolism), dark (module M00168, complete in this genome)
Step 1: Phosphoenolpyruvate + CO2 => Oxaloacetate. Orthophosphate + Oxaloacetate <=> H2O + Phosphoenolpyruvate + CO2 (R00345, EC 4.1.1.31). Catalysed by phosphoenolpyruvate carboxylase: ppc (HAP48_0030675).
Step 2: Oxaloacetate <=> (S)-Malate. (S)-Malate + NAD+ <=> Oxaloacetate + NADH + H+ (R00342, EC 1.1.1.37). Catalysed by malate dehydrogenase: mdh (HAP48_0014185), HAP48_0048970.

CAM (Crassulacean acid metabolism), light (module M00169, complete in this genome)
Step 1: (S)-Malate <=> Pyruvate + CO2. (S)-Malate + NADP+ <=> Pyruvate + CO2 + NADPH + H+ (R00216, EC 1.1.1.40). Catalysed by malate dehydrogenase (oxaloacetate-decarboxylating)(NADP+): HAP48_0008180, HAP48_0036190.
Step 2: Pyruvate <=> Phosphoenolpyruvate. ATP + Pyruvate + Orthophosphate <=> AMP + Phosphoenolpyruvate + Diphosphate (R00206, EC 2.7.9.1). Catalysed by pyruvate, orthophosphate dikinase: ppdK (HAP48_0003385), HAP48_0048910.

Further reactions
- Acetyl phosphate <=> Acetate. ATP + Acetate <=> ADP + Acetyl phosphate (R00315, EC 2.7.2.1). Catalysed by acetate kinase: HAP48_0001655, HAP48_0027460.
- Phosphoenolpyruvate => Pyruvate. ATP + Pyruvate <=> ADP + Phosphoenolpyruvate (R00200, EC 2.7.1.40). Catalysed by pyruvate kinase: pyk (HAP48_0007855), pyk (HAP48_0009395).
- Acetyl phosphate => Acetate. Acetyl phosphate + H2O <=> Acetate + Orthophosphate (R00317, EC 3.6.1.7). Catalysed by acylphosphatase: HAP48_0043220.
- Acetate <=> Acetyl adenylate. ATP + Acetate <=> Diphosphate + Acetyl adenylate (R00316, EC 6.2.1.1). Catalysed by acetyl-CoA synthetase: acs (HAP48_0014935), HAP48_0022675, HAP48_0034815, acs (HAP48_0048520).
- Acetyl adenylate <=> Acetyl-CoA. Acetyl adenylate + CoA <=> AMP + Acetyl-CoA (R00236, EC 6.2.1.1). Catalysed by acetyl-CoA synthetase: acs, HAP48_0022675, HAP48_0034815.
- Acetyl-CoA => Acetoacetyl-CoA. 2 Acetyl-CoA <=> CoA + Acetoacetyl-CoA (R00238, EC 2.3.1.9). Catalysed by acetyl-CoA C-acetyltransferase: HAP48_0007070, HAP48_0008190, HAP48_0017505, HAP48_0019470, HAP48_0030585, HAP48_0034575, HAP48_0034670, HAP48_0043570, HAP48_0048500.
- Acetyl-CoA => (S)-Malate. (S)-Malate + CoA <=> Acetyl-CoA + H2O + Glyoxylate (R00472, EC 2.3.3.9). Catalysed by malate synthase: HAP48_0020055.
- (S)-Malate <=> Pyruvate. (S)-Malate + NAD+ <=> Pyruvate + CO2 + NADH + H+ (R00214, EC 1.1.1.38). Catalysed by malate dehydrogenase (oxaloacetate-decarboxylating): HAP48_0047330.
- Oxaloacetate => Pyruvate. Oxaloacetate <=> Pyruvate + CO2 (R00217, EC 4.1.1.112). Catalysed by oxaloacetate decarboxylase: HAP48_0043225.
- Pyruvate => Acetate. Pyruvate + Ubiquinone + H2O <=> Acetate + Ubiquinol + CO2 (R03145, EC 1.2.5.1). Catalysed by pyruvate dehydrogenase (quinone): poxB (HAP48_0021860).
- Acetyl-CoA => Malonyl-CoA. ATP + Acetyl-CoA + HCO3- <=> ADP + Orthophosphate + Malonyl-CoA (R00742, EC 6.4.1.2). Catalysed by acetyl-CoA carboxylase, biotin carboxylase subunit: accC (HAP48_0036795); acetyl-CoA carboxylase carboxyl transferase subunit alpha: HAP48_0017725; acetyl-CoA carboxylase carboxyl transferase subunit beta: accD (HAP48_0016090); acetyl-CoA carboxylase biotin carboxyl carrier protein: accB (HAP48_0036800).
- Acetyl-CoA <=> Acetate. Acetyl-CoA + Propanoate <=> Acetate + Propanoyl-CoA (R00928, EC 2.8.3.1). Catalysed by propionate CoA-transferase: HAP48_0016815, HAP48_0048530.
- Acetyl-CoA => alpha-Isopropylmalate. alpha-Isopropylmalate + CoA <=> Acetyl-CoA + 3-Methyl-2-oxobutanoic acid + H2O (R01213, EC 2.3.3.13). Catalysed by 2-isopropylmalate synthase: HAP48_0002190, cimA (HAP48_0034070).
- Pyruvate <=> (R)-Lactate. (R)-Lactate + Quinone <=> Pyruvate + Hydroquinone (R11591, EC 1.1.5.12). Catalysed by D-lactate dehydrogenase (quinone): dld (HAP48_0039340).
- (R)-Lactate => Pyruvate. (R)-Lactate + 2 Ferricytochrome c <=> Pyruvate + 2 Ferrocytochrome c + 2 H+ (R00197, EC 1.1.2.4). Catalysed by D-lactate dehydrogenase (cytochrome): HAP48_0002605.
- (R)-Lactate <=> Pyruvate. (R)-Lactate + NAD+ <=> Pyruvate + NADH + H+ (R00704, EC 1.1.1.28). Catalysed by D-lactate dehydrogenase (quinone): dld.
- Oxaloacetate <=> Phosphoenolpyruvate. ATP + Oxaloacetate <=> ADP + Phosphoenolpyruvate + CO2 (R00341, EC 4.1.1.49). Catalysed by phosphoenolpyruvate carboxykinase (ATP): HAP48_0012215, HAP48_0048590.
- Phosphoenolpyruvate => Pyruvate. Nucleoside triphosphate + Pyruvate <=> NDP + Phosphoenolpyruvate (R02320, EC 2.7.1.40). Catalysed by pyruvate kinase: pyk.
- (S)-Malate <=> Fumarate. (S)-Malate <=> Fumarate + H2O (R01082, EC 4.2.1.2). Catalysed by fumarate hydratase, class I: HAP48_0046690; fumarate hydratase, class II: fumC (HAP48_0002490).
- (S)-Lactate => Pyruvate. (S)-Lactate + 2 Ferricytochrome c <=> Pyruvate + 2 Ferrocytochrome c + 2 H+ (R00196, EC 1.1.2.3). Catalysed by L-lactate dehydrogenase (cytochrome): HAP48_0008575, HAP48_0008810, HAP48_0030115.
- Acetaldehyde <=> Acetyl-CoA. Acetaldehyde + CoA + NAD+ <=> Acetyl-CoA + NADH + H+ (R00228, EC 1.2.1.10). Catalysed by acetaldehyde dehydrogenase (acetylating): HAP48_0048955.
- Acetaldehyde <=> Acetate. Acetaldehyde + NAD+ + H2O <=> Acetate + NADH + H+ (R00710, EC 1.2.1.3). Catalysed by aldehyde dehydrogenase (NAD+): HAP48_0021510, HAP48_0029930, HAP48_0030000, HAP48_0033185.
- Acetaldehyde <=> Acetate. Acetaldehyde + NADP+ + H2O <=> Acetate + NADPH + H+ (R00711, EC 1.2.1.-). Catalysed by aldehyde dehydrogenase: HAP48_0045775.
- Ethanol <=> Acetaldehyde. Ethanol + NAD+ <=> Acetaldehyde + NADH + H+ (R00754, EC 1.1.1.1). Catalysed by alcohol dehydrogenase: HAP48_0029830, HAP48_0014340; S-(hydroxymethyl)glutathione dehydrogenase / alcohol dehydrogenase: HAP48_0018750, HAP48_0048220; alcohol dehydrogenase, propanol-preferring: HAP48_0001710, HAP48_0027425, HAP48_0029830, HAP48_0036035.
- (R)-S-Lactoylglutathione => (R)-Lactate. (R)-S-Lactoylglutathione + H2O <=> Glutathione + (R)-Lactate (R01736, EC 3.1.2.6). Catalysed by hydroxyacylglutathione hydrolase: HAP48_0017165, gloB (HAP48_0017525).
- (R)-Lactaldehyde <=> Methylglyoxal. (R)-Lactaldehyde + NAD+ <=> Methylglyoxal + NADH + H+ (R02527, EC 1.1.1.79). Catalysed by glyoxylate/hydroxypyruvate reductase: HAP48_0020835, HAP48_0033340.
- (R)-S-Lactoylglutathione <=> Methylglyoxal. (R)-S-Lactoylglutathione <=> Glutathione + Methylglyoxal (R02530, EC 4.4.1.5). Catalysed by lactoylglutathione lyase: HAP48_0022240, HAP48_0039410.
- Ethanol <=> Acetaldehyde. Ethanol + 2 Ferricytochrome c <=> 2 Ferrocytochrome c + Acetaldehyde + 2 H+ (R05198, EC 1.1.2.8). Catalysed by alcohol dehydrogenase (cytochrome c): HAP48_0044200, HAP48_0048365.

Modules complete in this genome
- CAM (Crassulacean acid metabolism), dark (M00168)
- Pyruvate oxidation, pyruvate => acetyl-CoA (M00307)
- CAM (Crassulacean acid metabolism), light (M00169)
